Pathway: Biosynthesis of various plant secondary metabolites - Neobacillus novalis
KEGG pathway nnv00999
Organism: Neobacillus novalis (Prokaryotes > Bacteria > Bacilli > Neobacillus)
Genes are placed on KEGG's reference pathway by orthology. The organism may not use every step.
Class: Metabolism > Biosynthesis of other secondary metabolites

Reactions:
L-Methionine => S-Adenosyl-L-methionine. Orthophosphate + Diphosphate + S-Adenosyl-L-methionine <=> ATP + L-Methionine + H2O (R00177, EC 2.5.1.6). Catalysed by S-adenosylmethionine synthetase: metK (QNH39_20790).
cis-beta-D-Glucosyl-2-hydroxycinnamate => cis-2-Hydroxycinnamate. cis-beta-D-Glucosyl-2-hydroxycinnamate + H2O <=> cis-2-Hydroxycinnamate + D-Glucose (R04998, EC 3.2.1.21). Catalysed by beta-glucosidase: QNH39_26170, QNH39_04085.
3-Dehydroshikimate => 3,5-Dehydroshikimate. 3-Dehydroshikimate + NADP+ <=> 3,5-Dehydroshikimate + NADPH + H+ (R12885, EC 1.1.1.25). Catalysed by shikimate dehydrogenase: aroE (QNH39_19365).
